Lipoprotein biosynthesis (diacylglyceryl transfer) in Derxia gummosa DSM 723

Class: Protein modification. Proteins placed by automatic annotation (unreviewed entries).

Member: phosphatidylglycerol--prolipoprotein diacylglyceryl transferase (EC 2.5.1.145). Genes: lgt (A0A8B6X1F6)
  L-cysteinyl-[prolipoprotein] + a 1,2-diacyl-sn-glycero-3-phospho-(1'-sn-glycerol) = an S-1,2-diacyl-sn-glyceryl-L-cysteinyl-[prolipoprotein] + sn-glycerol 1-phosphate + H(+) [RHEA:56712]
